A KEGG organism pathway
Organism: Sphaerochaeta pleomorpha (Prokaryotes > Bacteria > Spirochaetota > Sphaerochaeta)
Projected from a reference pathway through KEGG orthologs, so not all of it need apply to this organism.

Reaction sequence 1:
Step 1: D-Mannose => D-Mannose 6-phosphate. ATP + D-Mannose <=> ADP + D-Mannose 6-phosphate (R01326, EC 2.7.1.1). Catalysed by hexokinase: SpiGrapes_2750.
Step 2: D-Mannose 6-phosphate <=> D-Mannose 1-phosphate (R01818, EC 5.4.2.8). Catalysed by phosphomannomutase: SpiGrapes_0481, SpiGrapes_3037.
Step 3: D-Mannose 1-phosphate => GDP-mannose. GTP + D-Mannose 1-phosphate <=> Diphosphate + GDP-mannose (R00885, EC 2.7.7.13). Catalysed by mannose-1-phosphate guanylyltransferase: SpiGrapes_2244.

Reaction sequence 2:
Step 1: GDP-mannose => GDP-4-dehydro-6-deoxy-D-mannose. GDP-mannose <=> GDP-4-dehydro-6-deoxy-D-mannose + H2O (R00888, EC 4.2.1.47). Catalysed by GDPmannose 4,6-dehydratase: SpiGrapes_1659.
Step 2: GDP-4-dehydro-6-deoxy-D-mannose => GDP-L-fucose. GDP-L-fucose + NADP+ <=> GDP-4-dehydro-6-deoxy-D-mannose + NADPH + H+ (R05692, EC 1.1.1.271). Catalysed by GDP-L-fucose synthase: SpiGrapes_1658.

Further reactions:
  D-Fructose 6-phosphate <=> D-Mannose 6-phosphate. D-Mannose 6-phosphate <=> D-Fructose 6-phosphate (R00772, EC 5.3.1.8). Catalysed by mannose-6-phosphate isomerase: SpiGrapes_1157, SpiGrapes_1595, SpiGrapes_2414.
  D-Fructose => D-Fructose 6-phosphate. ATP + D-Fructose <=> ADP + D-Fructose 6-phosphate (R00760, EC 2.7.1.1, 2.7.1.4). Catalysed by hexokinase: SpiGrapes_2750; fructokinase: SpiGrapes_3046.
  D-Fructose 6-phosphate => D-Fructose 1,6-bisphosphate. ATP + D-Fructose 6-phosphate <=> ADP + D-Fructose 1,6-bisphosphate (R00756, EC 2.7.1.11). Catalysed by 6-phosphofructokinase 1: SpiGrapes_2073.
  D-Fructose 6-phosphate <=> D-Fructose 1,6-bisphosphate. Diphosphate + D-Fructose 6-phosphate <=> Orthophosphate + D-Fructose 1,6-bisphosphate (R00764, EC 2.7.1.90). Catalysed by diphosphate-dependent phosphofructokinase: SpiGrapes_3253.
  D-Fructose 1,6-bisphosphate <=> D-Glyceraldehyde 3-phosphate. D-Fructose 1,6-bisphosphate <=> Glycerone phosphate + D-Glyceraldehyde 3-phosphate (R01068, EC 4.1.2.13). Catalysed by fructose-bisphosphate aldolase, class I: SpiGrapes_2267; fructose-bisphosphate aldolase, class II: SpiGrapes_3078; fructose-bisphosphate aldolase, class I: SpiGrapes_0166.
  D-Glyceraldehyde 3-phosphate <=> Glycerone phosphate (R01015, EC 5.3.1.1). Catalysed by triosephosphate isomerase (TIM): SpiGrapes_0360.
  D-Fructose 1-phosphate <=> Glycerone phosphate + D-Glyceraldehyde (R02568, EC 4.1.2.13). Catalysed by fructose-bisphosphate aldolase, class I: SpiGrapes_2267; fructose-bisphosphate aldolase, class II: SpiGrapes_3078; fructose-bisphosphate aldolase, class I: SpiGrapes_0166.
  D-Fructose 1-phosphate => D-Fructose 1,6-bisphosphate. ATP + D-Fructose 1-phosphate <=> ADP + D-Fructose 1,6-bisphosphate (R13203, EC 2.7.1.56). Catalysed by 1-phosphofructokinase: SpiGrapes_2673.
  L-Rhamnose <=> L-Rhamnulose (R02437, EC 5.3.1.14). Catalysed by L-rhamnose isomerase: SpiGrapes_2580.
  L-Rhamnulose => L-Rhamnulose 1-phosphate. ATP + L-Rhamnulose <=> ADP + L-Rhamnulose 1-phosphate (R03014, EC 2.7.1.5). Catalysed by rhamnulokinase: SpiGrapes_1524, SpiGrapes_2594.
  D-Sorbitol <=> D-Fructose. D-Sorbitol + NAD+ <=> D-Fructose + NADH + H+ (R00875, EC 1.1.1.14). Catalysed by L-iditol 2-dehydrogenase: SpiGrapes_0164, SpiGrapes_1462.
  alpha-D-Glucose <=> D-Fructose (R00878, EC 5.3.1.5). Catalysed by xylose isomerase: SpiGrapes_1094, SpiGrapes_3031.
  Sorbitol 6-phosphate <=> Sorbose 1-phosphate. Sorbitol 6-phosphate + NADP+ <=> Sorbose 1-phosphate + NADPH + H+ (R03234, EC 1.1.1.-). Catalysed by L-sorbose 1-phosphate reductase: SpiGrapes_2593, SpiGrapes_2677.
  Sorbitol 6-phosphate <=> D-Fructose 6-phosphate. Sorbitol 6-phosphate + NAD+ <=> D-Fructose 6-phosphate + NADH + H+ (R07133, EC 1.1.1.140). Catalysed by sorbitol-6-phosphate 2-dehydrogenase: SpiGrapes_2592.
  L-Fucose <=> L-Fuculose (R03163, EC 5.3.1.25, 5.3.1.3). Catalysed by L-fucose/D-arabinose isomerase: SpiGrapes_2577.
  L-Fuculose 1-phosphate => (S)-Lactaldehyde + Glycerone phosphate. L-Fuculose 1-phosphate <=> Glycerone phosphate + (S)-Lactaldehyde (R02262, EC 4.1.2.17). Catalysed by L-fuculose-phosphate aldolase: SpiGrapes_1529, SpiGrapes_2032.
  D-Allose 6-phosphate <=> D-Allulose 6-phosphate (R09030, EC 5.3.1.6). Catalysed by ribose 5-phosphate isomerase B: SpiGrapes_2525, SpiGrapes_2738.

Name of this pathway: Fructose and mannose metabolism - Sphaerochaeta pleomorpha
KEGG pathway sgp00051
Class: Metabolism > Carbohydrate metabolism

Modules complete in this genome:
  GDP-L-Fuc biosynthesis, GDP-Man => GDP-L-Fuc (M01016)
  GDP-Man biosynthesis, Man => GDP-Man (M01015)
  GDP-Man biosynthesis, Fru-6P => GDP-Man (M01000)
